One subsystem of EMBL GEMs Frateuria aurantia DSM 6220, a genome-scale metabolic model of Frateuria aurantia DSM 6220: 3 reactions and 3 genes.
The model file names no subsystems; reactions are grouped by the subsystem or pathway that their identifiers have in BiGG, VMH, KEGG or MetaCyc, so a group may be only a fragment of its pathway.

reaction | equation | compartment | EC | gene rule | PMID
2 Methylprop 2 enoyl CoA  2 Methylbut 2 enoyl CoA | H2O + Trans-2-Methylbut-2-enoyl-CoA ⇌ (S)-3-Hydroxy-2-methylbutyryl-CoA | cytosol | 4.2.1.17 | - | -
3 hydroxyacyl CoA dehydrogenase  2 Methylacetoacetyl CoA | Nicotinamide adenine dinucleotide + (S)-3-Hydroxy-2-methylbutyryl-CoA ⇌ H+ + Nicotinamide adenine dinucleotide - reduced + 2-Methyl-3-acetoacetyl-CoA | cytosol | 1.1.1.35 | WP_014403407.1 | -
2-Methylacetyl-CoA thiolase | Coenzyme A + 2-Methyl-3-acetoacetyl-CoA → Acetyl-CoA + Propanoyl-CoA | cytosol | 2.3.1.9 | WP_014402311.1 or WP_014403408.1 | -

Genes: WP_014403407.1, WP_014402311.1, WP_014403408.1

Subsystem: Valine, leucine and isoleucine degradation